A KEGG organism pathway
Organism: Mycobacterium mantenii (Prokaryotes > Bacteria > Actinomycetota > Mycobacterium)
Derived from the reference map by orthology, which does not show that the pathway is active here.

## Reaction sequence 1
1) Acetyl-CoA + Oxaloacetate <=> Citrate. Citrate + CoA <=> Acetyl-CoA + H2O + Oxaloacetate (R00351, EC 2.3.3.1, 2.3.3.5). Catalysed by citrate synthase: citA (MMAN_51890), gltA2 (MMAN_51910), MMAN_45550.
2) Citrate <=> Isocitrate. Citrate <=> cis-Aconitate + H2O (R01325, EC 4.2.1.3). Catalysed by aconitate hydratase: acn (MMAN_07110), MMAN_20830. Then: Isocitrate <=> cis-Aconitate + H2O (R01900, EC 4.2.1.3). Catalysed by aconitate hydratase: acn, MMAN_20830. Alternatively: Citrate <=> Isocitrate (R01324, EC 4.2.1.3). Catalysed by aconitate hydratase: acn, MMAN_20830.
3) Isocitrate => 2-Oxoglutarate. Isocitrate + NADP+ <=> Oxalosuccinate + NADPH + H+ (R01899, EC 1.1.1.42). Catalysed by isocitrate dehydrogenase: icd (MMAN_29880), icd2 (MMAN_29890). Then: Oxalosuccinate <=> 2-Oxoglutarate + CO2 (R00268, EC 1.1.1.42). Catalysed by isocitrate dehydrogenase: icd, icd2. Alternatively: Isocitrate + NADP+ <=> 2-Oxoglutarate + CO2 + NADPH + H+ (R00267, EC 1.1.1.42). Catalysed by isocitrate dehydrogenase: icd, icd2.
4) 2-Oxoglutarate + Enzyme N6-(lipoyl)lysine => [Dihydrolipoyllysine-residue succinyltransferase] S-succinyldihydrolipoyllysine. 2-Oxoglutarate + Thiamin diphosphate <=> 3-Carboxy-1-hydroxypropyl-ThPP + CO2 (R00621, EC 1.2.4.2). Catalysed by multifunctional 2-oxoglutarate metabolism enzyme: kgd (MMAN_27070). Then: 3-Carboxy-1-hydroxypropyl-ThPP + Enzyme N6-(lipoyl)lysine <=> [Dihydrolipoyllysine-residue succinyltransferase] S-succinyldihydrolipoyllysine + Thiamin diphosphate (R03316, EC 1.2.4.2). Catalysed by multifunctional 2-oxoglutarate metabolism enzyme: kgd. Alternatively: 2-Oxoglutarate + Enzyme N6-(lipoyl)lysine <=> [Dihydrolipoyllysine-residue succinyltransferase] S-succinyldihydrolipoyllysine + CO2 (R01700, EC 1.2.4.2). Catalysed by multifunctional 2-oxoglutarate metabolism enzyme: kgd.
5) [Dihydrolipoyllysine-residue succinyltransferase] S-succinyldihydrolipoyllysine <=> Succinyl-CoA + Enzyme N6-(dihydrolipoyl)lysine. Succinyl-CoA + Enzyme N6-(dihydrolipoyl)lysine <=> CoA + [Dihydrolipoyllysine-residue succinyltransferase] S-succinyldihydrolipoyllysine (R02570, EC 2.3.1.61). Catalysed by multifunctional 2-oxoglutarate metabolism enzyme: kgd.
6) Enzyme N6-(dihydrolipoyl)lysine <=> Enzyme N6-(lipoyl)lysine. Enzyme N6-(dihydrolipoyl)lysine + NAD+ <=> Enzyme N6-(lipoyl)lysine + NADH + H+ (R07618, EC 1.8.1.4). Catalysed by dihydrolipoyl dehydrogenase: lpd (MMAN_34050).
  Alternative to steps 4-5: 2-Oxoglutarate <=> Succinyl-CoA. 2 Reduced ferredoxin + Succinyl-CoA + CO2 + 2 H+ <=> 2 Oxidized ferredoxin + 2-Oxoglutarate + CoA (R01197, EC 1.2.7.11, 1.2.7.3). Catalysed by 2-oxoglutarate/2-oxoacid ferredoxin oxidoreductase subunit alpha: MMAN_23870; 2-oxoglutarate/2-oxoacid ferredoxin oxidoreductase subunit beta: korB (MMAN_23860).
7) Succinyl-CoA <=> Succinate. ATP + Succinate + CoA <=> ADP + Orthophosphate + Succinyl-CoA (R00405, EC 6.2.1.5). Catalysed by succinyl-CoA synthetase alpha subunit: sucD (MMAN_52810); succinyl-CoA synthetase beta subunit: sucC (MMAN_52800).
8) Succinate <=> Fumarate. Quinone + Succinate <=> Hydroquinone + Fumarate (R02164, EC 1.3.5.1). Catalysed by succinate dehydrogenase flavoprotein subunit: sdhA (MMAN_29740), MMAN_36380; succinate dehydrogenase iron-sulfur subunit: MMAN_20780, sdhB (MMAN_29750), MMAN_36390; succinate dehydrogenase cytochrome b subunit: sdhC (MMAN_29720); succinate dehydrogenase membrane anchor subunit: sdhD (MMAN_29730).
9) Fumarate <=> (S)-Malate. (S)-Malate <=> Fumarate + H2O (R01082, EC 4.2.1.2). Catalysed by fumarate hydratase, class II: fumC (MMAN_54530).
10) (S)-Malate => Oxaloacetate. (S)-Malate + NAD+ <=> Oxaloacetate + NADH + H+ (R00342, EC 1.1.1.37). Catalysed by malate dehydrogenase: mdh (MMAN_27120). Alternatively: (S)-Malate + Quinone <=> Oxaloacetate + Hydroquinone (R00361, EC 1.1.5.4). Catalysed by malate dehydrogenase (quinone): mqo (MMAN_02620).

## Reaction sequence 2
1) Pyruvate + Thiamin diphosphate => 2-(alpha-Hydroxyethyl)thiamine diphosphate. Pyruvate + Thiamin diphosphate <=> 2-(alpha-Hydroxyethyl)thiamine diphosphate + CO2 (R00014, EC 1.2.4.1). Catalysed by pyruvate dehydrogenase E1 component subunit alpha: pdhA (MMAN_14130); pyruvate dehydrogenase E1 component subunit beta: acoB (MMAN_14140), MMAN_20870; pyruvate dehydrogenase E1 component: aceE (MMAN_17980).
2) 2-(alpha-Hydroxyethyl)thiamine diphosphate + Enzyme N6-(lipoyl)lysine <=> [Dihydrolipoyllysine-residue acetyltransferase] S-acetyldihydrolipoyllysine + Thiamin diphosphate (R03270, EC 1.2.4.1). Catalysed by pyruvate dehydrogenase E1 component subunit alpha: pdhA; pyruvate dehydrogenase E1 component subunit beta: acoB, MMAN_20870; pyruvate dehydrogenase E1 component: aceE.
3) [Dihydrolipoyllysine-residue acetyltransferase] S-acetyldihydrolipoyllysine <=> Acetyl-CoA + Enzyme N6-(dihydrolipoyl)lysine. Acetyl-CoA + Enzyme N6-(dihydrolipoyl)lysine <=> CoA + [Dihydrolipoyllysine-residue acetyltransferase] S-acetyldihydrolipoyllysine (R02569, EC 2.3.1.12). Catalysed by pyruvate dehydrogenase E2 component (dihydrolipoyllysine-residue acetyltransferase): MMAN_14150, MMAN_17490, pdhB (MMAN_20860).
  Alternative to steps 1-3: Pyruvate => Acetyl-CoA. Pyruvate + CoA + NAD+ <=> Acetyl-CoA + CO2 + NADH + H+ (R00209, EC 1.2.1.104). Catalysed by pyruvate dehydrogenase E1 component subunit alpha: pdhA; pyruvate dehydrogenase E1 component subunit beta: acoB, MMAN_20870; pyruvate dehydrogenase E1 component: aceE; dihydrolipoyl dehydrogenase: lpd; pyruvate dehydrogenase E2 component (dihydrolipoyllysine-residue acetyltransferase): MMAN_14150, MMAN_17490, pdhB. Alternatively: 2 Reduced ferredoxin + Acetyl-CoA + CO2 + 2 H+ <=> 2 Oxidized ferredoxin + Pyruvate + CoA (R01196, EC 1.2.7.11). Catalysed by 2-oxoglutarate/2-oxoacid ferredoxin oxidoreductase subunit alpha: MMAN_23870; 2-oxoglutarate/2-oxoacid ferredoxin oxidoreductase subunit beta: korB.
4) Enzyme N6-(dihydrolipoyl)lysine <=> Enzyme N6-(lipoyl)lysine. Reaction R07618 (lpd), as in step 6 of reaction sequence 1.

## Further reactions
  Oxaloacetate => Phosphoenolpyruvate. GTP + Oxaloacetate <=> GDP + Phosphoenolpyruvate + CO2 (R00431, EC 4.1.1.32). Catalysed by phosphoenolpyruvate carboxykinase (GTP): pckG (MMAN_36900).
  Oxaloacetate => Phosphoenolpyruvate. ITP + Oxaloacetate <=> IDP + Phosphoenolpyruvate + CO2 (R00726, EC 4.1.1.32). Catalysed by phosphoenolpyruvate carboxykinase (GTP): pckG.
  Pyruvate => Oxaloacetate. ATP + Pyruvate + HCO3- <=> ADP + Orthophosphate + Oxaloacetate (R00344, EC 6.4.1.1). Catalysed by pyruvate carboxylase: pyc (MMAN_45540).

## Compounds on the reference map, across all species
Pyruvate; Acetyl-CoA; 2-Oxoglutarate; Oxaloacetate; Succinate; Thiamin diphosphate; Phosphoenolpyruvate; Succinyl-CoA; Fumarate; (S)-Malate; Citrate; Isocitrate; cis-Aconitate; 2-(alpha-Hydroxyethyl)thiamine diphosphate; Oxalosuccinate; 3-Carboxy-1-hydroxypropyl-ThPP; Enzyme N6-(lipoyl)lysine; Enzyme N6-(dihydrolipoyl)lysine; [Dihydrolipoyllysine-residue succinyltransferase] S-succinyldihydrolipoyllysine; [Dihydrolipoyllysine-residue acetyltransferase] S-acetyldihydrolipoyllysine

The pathway described above: Citrate cycle (TCA cycle) - Mycobacterium mantenii
KEGG pathway mman00020
Class: Metabolism > Carbohydrate metabolism

The citrate cycle (TCA cycle, Krebs cycle) is an important aerobic pathway for the final steps of the oxidation of carbohydrates and fatty acids. The cycle starts with acetyl-CoA, the activated form of acetate, derived from glycolysis and pyruvate oxidation for carbohydrates and from beta oxidation of fatty acids. The two-carbon acetyl group in acetyl-CoA is transferred to the four-carbon compound of oxaloacetate to form the six-carbon compound of citrate. In a series of reactions two carbons in citrate are oxidized to CO2 and the reaction pathway supplies NADH for use in the oxidative phosphorylation and other metabolic processes. The pathway also supplies important precursor metabolites including 2-oxoglutarate. At the end of the cycle the remaining four-carbon part is transformed back to oxaloacetate. According to the genome sequence data, many organisms seem to lack genes for the full cycle, but contain genes for specific segments.

## Modules complete in this genome
  Citrate cycle, first carbon oxidation, oxaloacetate => 2-oxoglutarate (M00010)
  Citrate cycle, second carbon oxidation, 2-oxoglutarate => oxaloacetate (M00011)
  Gluconeogenesis, oxaloacetate => fructose-6P (M00003)
  Citrate cycle (TCA cycle, Krebs cycle) (M00009)
  Pyruvate oxidation, pyruvate => acetyl-CoA (M00307)
  Methylcitrate cycle (M00982)

## Related pathways
  Glycolysis / Gluconeogenesis; Ascorbate and aldarate metabolism; Fatty acid biosynthesis; Fatty acid degradation; Oxidative phosphorylation; Arginine biosynthesis; Alanine, aspartate and glutamate metabolism; Valine, leucine and isoleucine degradation; Tyrosine metabolism; D-Amino acid metabolism; Glyoxylate and dicarboxylate metabolism
